Organism: Hondaea fermentalgiana. Proteins placed by automatic annotation (unreviewed entries).

Member: tRNA carboxymethyluridine synthase (EC 2.3.1.311). Genes: FCC1311_086482 (A0A2R5GUU8)
  uridine(34) in tRNA + acetyl-CoA + S-adenosyl-L-methionine + H2O = 5-(carboxymethyl)uridine(34) in tRNA + 5'-deoxyadenosine + L-methionine + CoA + 2 H(+) [RHEA:61020]

Pathway: 5-methoxycarbonylmethyl-2-thiouridine-tRNA biosynthesis (trna modification) in Hondaea fermentalgiana.
